7,8-dihydroneopterin triphosphate biosynthesis in Mycobacterium triviale

Class: Cofactor biosynthesis. Proteins placed by automatic annotation (unreviewed entries).

Sub-pathway: 7,8-dihydroneopterin triphosphate from GTP
Step 1 of 1: GTP cyclohydrolase I (EC 3.5.4.16). Genes: folE (AWC30_12050, A0A1X2EIG2)
  GTP + H2O = 7,8-dihydroneopterin 3'-triphosphate + formate + H(+) [RHEA:17473]
